AGORA2 Lachnospiraceae nov ERR1203967: Unassigned
Organism: Lachnospiraceae nov ERR1203967
4 reactions and 5 genes.
Reactions are grouped by the subsystem they have in other AGORA2 strains.

1. Oxaloacetate Decarboxylase, EC 1.1.1.38, 1.1.1.40, 4.1.1.-, 4.1.1.3
   H+ + Oxaloacetate -> CO2 + Pyruvate  (cytoplasm)
   Genes: ERR1203967.contigs.RAST.CDS.2664 or ERR1203967.contigs.RAST.CDS.2663 or ERR1203967.contigs.RAST.CDS.1667

2. ATP:(R)-Glycerate 3-Phosphotransferase Ec:2.7.1.31
   ATP + D-glycerate -> 3-Phospho-D-glycerate + ADP + H+  (cytoplasm)
   Genes: ERR1203967.contigs.RAST.CDS.3279

3. Isocitrate:NADP+ Oxidoreductase (Decarboxylating) Ec:1.1.1.42
   Isocitrate + NADP+ <-> oxalatosuccinate(3-) + H+ + NADPH  (cytoplasm)
   Genes: ERR1203967.contigs.RAST.CDS.2738

4. Oxalosuccinate:NADP+ Oxidoreductase (Decarboxylating) Ec:1.1.1.42
   oxalatosuccinate(3-) + H+ -> 2-Oxoglutarate + CO2  (cytoplasm)
   Genes: ERR1203967.contigs.RAST.CDS.2738

Genes: ERR1203967.contigs.RAST.CDS.2664, ERR1203967.contigs.RAST.CDS.2663, ERR1203967.contigs.RAST.CDS.1667, ERR1203967.contigs.RAST.CDS.2738, ERR1203967.contigs.RAST.CDS.3279